18 > 4 > 4 > 1 > 2
Solanum tuberosum, MapMan bin assignment (Mercator4 v7, UniTato)

Identifier: 18.4.4.1.2
Parent bin: Protein modification > phosphorylation > CAMK protein kinase activities > SnRK1 SNF1-related protein kinase complex

Genes assigned to this bin (8):
- PGSC0003DMG400005545
- Soltu.DM.05G024610
- Soltu.DM.06G006490
- Soltu.DM.07G015280
- Soltu.DM.11G000170
- Soltu.DM.11G023210
- Soltu.DM.12G000870
- Soltu.DM.12G000940
